# Toluene degradation - Pendulispora albinea
KEGG pathway palj00623
Organism: Pendulispora albinea (Prokaryotes > Bacteria > Myxococcota > Pendulispora)
Genes are placed on KEGG's reference pathway by orthology. The organism may not use every step.
Only part of this genome's gene assignments is listed here.
Class: Metabolism > Xenobiotics biodegradation and metabolism

Reactions
- Benzaldehyde => Benzoate. Benzaldehyde + NAD+ + H2O <=> Benzoate + NADH + H+ (R01419, EC 1.2.1.28). Catalysed by benzaldehyde dehydrogenase (NAD): LZC94_17065.
- 3-Hydroxybenzaldehyde => 3-Hydroxybenzoate. 3-Hydroxybenzaldehyde + NAD+ + H2O <=> 3-Hydroxybenzoate + NADH + H+ (R07667, EC 1.2.1.28). Catalysed by benzaldehyde dehydrogenase (NAD): LZC94_17065.
- 4-Hydroxybenzaldehyde => 4-Hydroxybenzoate. 4-Hydroxybenzaldehyde + NAD+ + H2O <=> 4-Hydroxybenzoate + NADH + H+ (R01293, EC 1.2.1.28). Catalysed by benzaldehyde dehydrogenase (NAD): LZC94_17065.
- 3-Chloro-2-methyldienelactone => 3-Chloro-2-methylmaleylacetate. 3-Chloro-2-methyldienelactone + H2O <=> 3-Chloro-2-methylmaleylacetate (R09220, EC 3.1.1.45). Catalysed by carboxymethylenebutenolidase: LZC94_27050.
- 2-Chloro-5-methyl-cis-dienelactone => 2-Chloro-5-methylmaleylacetate. 2-Chloro-5-methyl-cis-dienelactone + H2O <=> 2-Chloro-5-methylmaleylacetate (R09222, EC 3.1.1.45). Catalysed by carboxymethylenebutenolidase: LZC94_27050.
